L-methionine biosynthesis via de novo pathway in Microterricola viridarii

Class: Amino-acid biosynthesis. Proteins placed by automatic annotation (unreviewed entries).

Sub-pathway: L-homoserine from L-aspartate
Step 1 of 3: aspartate kinase (EC 2.7.2.4). Genes: AWU67_11710 (A0A0X8E2S6), SAMN04489834_3301 (A0A1H1Z3L3)
  L-aspartate + ATP = 4-phospho-L-aspartate + ADP [RHEA:23776]
Step 2 of 3: aspartate-semialdehyde dehydrogenase (EC 1.2.1.11). Genes: asd (AWU67_11705, A0A109QYW4), asd (SAMN04489834_3300, A0A1H1Z345)
  L-aspartate 4-semialdehyde + phosphate + NADP(+) = 4-phospho-L-aspartate + NADPH + H(+) [RHEA:24284]
Step 3 of 3: homoserine dehydrogenase (EC 1.1.1.3). Genes: AWU67_02680 (A0A109QX97), SAMN04489834_1322 (A0A1H1RHB5)
  L-homoserine + NAD(+) = L-aspartate 4-semialdehyde + NADH + H(+) [RHEA:15757]
  L-homoserine + NADP(+) = L-aspartate 4-semialdehyde + NADPH + H(+) [RHEA:15761]

Sub-pathway: L-methionine from L-homocysteine (MetE route)
Step 1 of 1: 5-methyltetrahydropteroyltriglutamate--homocysteine S-methyltransferase (EC 2.1.1.14). Genes: metE (AWU67_08795, A0A0X8E2M2), metE (SAMN04489834_2660, A0A1H1WYY9)
  5-methyltetrahydropteroyltri-L-glutamate + L-homocysteine = tetrahydropteroyltri-L-glutamate + L-methionine [RHEA:21196]

Sub-pathway: L-methionine from L-homocysteine (MetH route)
Step 1 of 1: methionine synthase (EC 2.1.1.13). Genes: AWU67_07800 (A0A0Y0QDP5), SAMN04489834_2467 (A0A1H1W8U9)
  (6S)-5-methyl-5,6,7,8-tetrahydrofolate + L-homocysteine = (6S)-5,6,7,8-tetrahydrofolate + L-methionine [RHEA:11172]

Sub-pathway: O-acetyl-L-homoserine from L-homoserine
Step 1 of 1: homoserine O-acetyltransferase (EC 2.3.1.31). Genes: metXA (AWU67_02365, A0A0Y0MCQ9), metXA (SAMN04489834_1262, A0A1H1R8X5)
  L-homoserine + acetyl-CoA = O-acetyl-L-homoserine + CoA [RHEA:13701]
